Gut microbiome atlas model msp_1044: Galactose metabolism
Organism: unclassified Fusobacterium (metagenomic species pangenome msp_1044)
12 reactions.
The model file names no subsystems; reactions are grouped by the subsystem or pathway that their identifiers have in BiGG, VMH, KEGG or MetaCyc, so a group may be only a fragment of its pathway.

- UDP-glucose <-> UDP-galactose in the cytosol. UDPglucose 4-epimerase (EC 5.1.3.2), no gene assigned.
- UDP-galactose <-> UDP-D-galacto-1,4-furanose in the cytosol. UDP-D-galactopyranose furanomutase (EC 5.4.99.9), no gene assigned.
- UDP-glucose + D-Galactose 1-phosphate <-> UDP-galactose + Glucose-1-phosphate in the cytosol. UDPglucose:alpha-D-galactose-1-phosphate uridylyltransferase (EC 2.7.7.12), no gene assigned.
- H2O + Sucrose -> D-Glucose + D-Fructose in the cytosol. alpha-D-Glucoside glucohydrolase (EC 3.2.1.20, 3.2.1.26, 3.2.1.48), no gene assigned.
- ATP + Galactose -> ADP + D-Galactose 1-phosphate in the cytosol. ATP:D-galactose 1-phosphotransferase (EC 2.7.1.6), no gene assigned.
- ATP + D-Tagatose 6-phosphate -> ADP + D-Tagatose 1,6-biphosphate in the cytosol. ATP:D-tagatose-6-phosphate 1-phosphotransferase (EC 2.7.1.11, 2.7.1.144, 2.7.1.145, 2.7.1.56), no gene assigned.
- D-Tagatose 1,6-biphosphate <-> Glycerone-phosphate + Glyceraldehyde3-phosphate in the cytosol. D-Tagatose 1,6-bisphosphate triosephosphate lyase (EC 4.1.2.40), no gene assigned.
- ITP + D-Tagatose 6-phosphate <-> IDP + D-Tagatose 1,6-biphosphate in the cytosol. ITP:D-Tagatose 6-phosphate 1-phosphotransferase (EC 2.7.1.11), no gene assigned.
- CTP + D-Tagatose 6-phosphate -> CDP + D-Tagatose 1,6-biphosphate in the cytosol. CTP:D-Tagatose 6-phosphate 1-phosphotransferase (EC 2.7.1.11), no gene assigned.
- UTP + D-Tagatose 6-phosphate -> UDP + D-Tagatose 1,6-biphosphate in the cytosol. UTP:D-Tagatose 6-phosphate 1-phosphotransferase (EC 2.7.1.11), no gene assigned.
- H+ + N-Acetyl-D-chondrosamine + Protein N-pros-phosphohistidine -> N-Acetyl-D-galactosamine 6-phosphate + Protein histidine in the cytosol. Protein-N(pai)-phosphohistidine:N-Acetyl-D-galactosamine (EC 2.7.1.69), no gene assigned.
- H+ + D-Chondrosamine + Protein N-pros-phosphohistidine -> D-Galactosamine 6-phosphate + Protein histidine in the cytosol. Protein-N(pai)-phosphohistidine:D-Galactosamine (EC 2.7.1.69), no gene assigned.